Organism: Oryza longistaminata

Inferred computationally, by protein orthology, from the curated rice pathway; names of forms and residue numbers follow that pathway's proteins.

Steps in order:

1. Mannokinase
Reaction: Man + ATP -> Man6P + ADP
Compartment: cytosol
Catalysed by: Mannokinase, mannokinase activity (EC 2.7.1.7)
Where:
  Man = D-mannopyranose
  Man6P = D-mannopyranose 6-phosphate(2-)
  Mannokinase = any of KN538939.1_FG004, KN539103.1_FG008
Next: step 2
Leads on, in another pathway, to: Conversion of M6P to M1P; Conversion of F6P to M6P

2. mannose-6-phosphate->fructose-6-phosphate
Reaction: Man6P -> Fru(6)P
Compartment: cytosol
Where:
  Fru(6)P = beta-D-fructofuranose 6-phosphate(2-)
Follows, from another pathway: Conversion of G6P to F6P

Members (2): KN538939.1_FG004, KN539103.1_FG008

Name of the pathway: Mannose degradation
Plant Reactome R-OLO-1119595; GO: mannose catabolic process (GO:0019309)

Part of: Carbohydrate metabolism